# LOC106335469 targets

Organism: Brassica oleracea
Source: PlantRegMap
Method: promoter motif matches that lie in conserved elements or pass the FunTFBS conservation filter

Targets with a functional binding site (FunTFBS) (116):
LOC106310652, LOC106325977, LOC106305314, LOC106329361, LOC106332627, LOC106329537, LOC106306776, LOC106293498, LOC106296017, LOC106313399, LOC106306060, LOC106308436, LOC106336756, LOC106325245, LOC106315171, LOC106306245, LOC106313275, LOC106340174, LOC106311646, LOC106339987, LOC106304279, LOC106336023, LOC106296391, LOC106308236, LOC106339984,
LOC106327491, LOC106344122, LOC106325122, LOC106328940, LOC106293006, LOC106312209, LOC106333754, LOC106330553, LOC106335110, LOC106319192, LOC106313426, LOC106319934, LOC106302441, LOC106300131, LOC106318958, LOC106292868, LOC106341286, LOC106319592, LOC106306541, LOC106316983, LOC106312403, LOC106298769, LOC106295641, LOC106298813, LOC106301756,
LOC106317466, LOC106337618, LOC106319936, LOC106331808, LOC106335123, LOC106325047, LOC106328563, LOC106318861, LOC106306554, LOC106299645, LOC106300549, LOC106326815, TRNAS-UGA, LOC106316373, LOC106339507, LOC106319167, LOC106339706, LOC106339967, LOC106343401, LOC106306984, LOC106327369, LOC106306800, LOC106307303, LOC106325409, LOC106329854,
LOC106333246, LOC106306139, LOC106324991, LOC106332409, LOC106336432, LOC106298488, LOC106293218, LOC106299854, LOC106299323, LOC106339641, LOC106328930, LOC106310400, LOC106295315, LOC106313735, LOC106333785, LOC106299746, LOC106341229, LOC106305802, LOC106292595, LOC106343564, LOC106312034, LOC106318372, LOC106328112, LOC106298433, LOC106337204,
LOC106341747, LOC106332626, LOC106343246, LOC106342043, LOC106328533, LOC106304586, LOC106327672, LOC106326985, LOC106341349, LOC106343400, LOC106315845, LOC106295524, LOC106301789, LOC106335018, LOC106329855, LOC106310548

Targets with a motif in a conserved element (267):
LOC106292232, LOC106292339, LOC106292357, LOC106292393, LOC106292610, LOC106292922, LOC106292966, LOC106293047, LOC106293086, LOC106293144, LOC106293536, LOC106293555, LOC106293791, LOC106293807, LOC106293895, LOC106294091, LOC106294831, LOC106294993, LOC106295065, LOC106295214, LOC106295316, LOC106295502, LOC106295629, LOC106295692, LOC106296455,
LOC106296511, LOC106296704, LOC106296760, LOC106296852, LOC106297556, LOC106298492, LOC106298745, LOC106299217, LOC106299519, LOC106299535, LOC106299637, LOC106299639, LOC106299721, LOC106300192, LOC106300488, LOC106300516, LOC106300630, LOC106300639, LOC106300640, LOC106300856, LOC106301062, LOC106301086, LOC106301217, LOC106301295, LOC106301511,
LOC106301636, LOC106301640, LOC106301777, LOC106301880, LOC106302040, LOC106302133, LOC106302147, LOC106302690, LOC106303460, LOC106303950, LOC106304606, LOC106304919, LOC106304972, LOC106305586, LOC106305728, LOC106305796, LOC106306093, LOC106306444, LOC106306706, LOC106306936, LOC106307043, LOC106307135, LOC106307267, LOC106307351, LOC106307430,
LOC106307565, LOC106307580, LOC106308023, LOC106309493, LOC106309597, LOC106309676, LOC106309730, LOC106309769, LOC106309844, LOC106310235, LOC106310657, LOC106310670, LOC106310788, LOC106311473, LOC106311632, LOC106311664, LOC106311903, LOC106311972, LOC106312128, LOC106312376, LOC106312496, LOC106313176, LOC106313260, LOC106313487, LOC106313570,
LOC106313573, LOC106313724, LOC106314925, LOC106315591, LOC106315712, LOC106315767, LOC106315813, LOC106315847, LOC106316078, LOC106316766, LOC106317010, LOC106317086, LOC106317408, LOC106317731, LOC106317991, LOC106317999, LOC106318083, LOC106318383, LOC106318625, LOC106318850, LOC106318923, LOC106319209, LOC106319210, LOC106319237, LOC106319264,
LOC106319294, LOC106319298, LOC106319359, LOC106319402, LOC106319573, LOC106319787, LOC106319945, LOC106320077, LOC106320417, LOC106320450, LOC106321589, LOC106322769, LOC106322820, LOC106323052, LOC106323074, LOC106323445, LOC106323548, LOC106323612, LOC106324610, LOC106324619, LOC106324794, LOC106324831, LOC106324906, LOC106325005, LOC106325152,
LOC106325249, LOC106325265, LOC106325321, LOC106325648, LOC106325655, LOC106325792, LOC106325962, LOC106326021, LOC106326268, LOC106326851, LOC106326917, LOC106327139, LOC106327214, LOC106327299, LOC106327402, LOC106327545, LOC106327601, LOC106327695, LOC106328150, LOC106328387, LOC106328399, LOC106328443, LOC106328477, LOC106328669, LOC106328679,
LOC106328882, LOC106329338, LOC106329366, LOC106330109, LOC106330221, LOC106330516, LOC106331480, LOC106331482, LOC106331528, LOC106331624, LOC106331636, LOC106331762, LOC106331771, LOC106331883, LOC106331885, LOC106332118, LOC106332174, LOC106332213, LOC106332239, LOC106332243, LOC106332347, LOC106332352, LOC106332412, LOC106332413, LOC106333565,
LOC106333717, LOC106334456, LOC106334475, LOC106334490, LOC106334520, LOC106334669, LOC106334861, LOC106334963, LOC106335224, LOC106335365, LOC106335433, LOC106335510, LOC106335636, LOC106335662, LOC106335874, LOC106336344, LOC106336481, LOC106336488, LOC106337259, LOC106337446, LOC106337691, LOC106337698, LOC106337740, LOC106338113, LOC106338149,
LOC106338468, LOC106338523, LOC106338681, LOC106338715, LOC106338968, LOC106338999, LOC106339226, LOC106339833, LOC106340002, LOC106340121, LOC106340314, LOC106340349, LOC106340617, LOC106340655, LOC106340745, LOC106341434, LOC106341489, LOC106341527, LOC106341679, LOC106341817, LOC106341841, LOC106341862, LOC106341926, LOC106341991, LOC106342153,
LOC106342166, LOC106342431, LOC106342548, LOC106342592, LOC106342596, LOC106342648, LOC106342719, LOC106342922, LOC106343116, LOC106343291, LOC106343490, LOC106343619, LOC106344396, TRNAA-AGC, TRNAG-UCC, TRNAK-UUU, trnI

Product: myb-related protein 3R-1-like
